Organism: Paraburkholderia dioscoreae. Proteins placed by automatic annotation (unreviewed entries).

Sub-pathway: 7,8-diaminononanoate from 8-amino-7-oxononanoate (SAM route)
Step 1 of 1: adenosylmethionine--8-amino-7-oxononanoate transaminase (EC 2.6.1.62). Genes: bioA (PDMSB3_0275, A0A5Q4Z8R5)
  (8S)-8-amino-7-oxononanoate + S-adenosyl-L-methionine = S-adenosyl-4-methylsulfanyl-2-oxobutanoate + (7R,8S)-7,8-diammoniononanoate [RHEA:16861]

Sub-pathway: biotin from 7,8-diaminononanoate
Step 1 of 2: dethiobiotin synthase (EC 6.3.3.3). Genes: bioD (PDMSB3_0273, A0A5Q4Z5N3)
  (7R,8S)-7,8-diammoniononanoate + CO2 + ATP = (4R,5S)-dethiobiotin + ADP + phosphate + 3 H(+) [RHEA:15805]
Step 2 of 2: biotin synthase (EC 2.8.1.6). Genes: bioB (PDMSB3_0272, A0A5Q4ZCI0)
  (4R,5S)-dethiobiotin + (sulfur carrier)-SH + 2 reduced [2Fe-2S]-[ferredoxin] + 2 S-adenosyl-L-methionine = (sulfur carrier)-H + biotin + 2 5'-deoxyadenosine + 2 L-methionine + 2 oxidized [2Fe-2S]-[ferredoxin] [RHEA:22060]

Not placed at a step:
Member: malonyl-[acyl-carrier protein] O-methyltransferase (EC 2.1.1.197). Genes: bioC (PDMSB3_0369, A0A5Q4Z7E1)
  malonyl-[ACP] + S-adenosyl-L-methionine = malonyl-[ACP] methyl ester + S-adenosyl-L-homocysteine [RHEA:17105]
Member: 8-amino-7-oxononanoate synthase (EC 2.3.1.47). Genes: bioF (PDMSB3_0274, A0A5Q4ZHZ9)
  6-carboxyhexanoyl-[ACP] + L-alanine + H(+) = (8S)-8-amino-7-oxononanoate + holo-[ACP] + CO2 [RHEA:42288]

Pathway: biotin biosynthesis (cofactor biosynthesis) in Paraburkholderia dioscoreae.
